A KEGG organism pathway
Organism: Pseudoxanthomonas spadix (Prokaryotes > Bacteria > other Gammaproteobacteria > Pseudoxanthomonas)
Genes are placed on KEGG's reference pathway by orthology. The organism may not use every step.

[Reaction sequence 1]
(1) 5-Phospho-alpha-D-ribose 1-diphosphate + L-Glutamine => 5-Phosphoribosylamine. 5-Phosphoribosylamine + Diphosphate + L-Glutamate <=> L-Glutamine + 5-Phospho-alpha-D-ribose 1-diphosphate + H2O (R01072, EC 2.4.2.14). Catalysed by amidophosphoribosyltransferase: DSC_12550.
(2) 5-Phosphoribosylamine => 5'-Phosphoribosylglycinamide. ATP + 5-Phosphoribosylamine + Glycine <=> ADP + Orthophosphate + 5'-Phosphoribosylglycinamide (R04144, EC 6.3.4.13). Catalysed by phosphoribosylamine---glycine ligase: DSC_14210.
(3) 5'-Phosphoribosylglycinamide => 5'-Phosphoribosyl-N-formylglycinamide. 10-Formyltetrahydrofolate + 5'-Phosphoribosylglycinamide <=> Tetrahydrofolate + 5'-Phosphoribosyl-N-formylglycinamide (R04325, EC 2.1.2.2). Catalysed by phosphoribosylglycinamide formyltransferase 1: purN (DSC_05680). Alternatively: Formate + ATP + 5'-Phosphoribosylglycinamide <=> ADP + Orthophosphate + 5'-Phosphoribosyl-N-formylglycinamide (R06974, EC 6.3.1.21). Catalysed by phosphoribosylglycinamide formyltransferase 2: purT (DSC_06145).
(4) 5'-Phosphoribosyl-N-formylglycinamide => 2-(Formamido)-N1-(5'-phosphoribosyl)acetamidine. ATP + 5'-Phosphoribosyl-N-formylglycinamide + L-Glutamine + H2O <=> ADP + Orthophosphate + 2-(Formamido)-N1-(5'-phosphoribosyl)acetamidine + L-Glutamate (R04463, EC 6.3.5.3). Catalysed by phosphoribosylformylglycinamidine synthase: DSC_02675.
(5) 2-(Formamido)-N1-(5'-phosphoribosyl)acetamidine => Aminoimidazole ribotide. ATP + 2-(Formamido)-N1-(5'-phosphoribosyl)acetamidine <=> ADP + Orthophosphate + Aminoimidazole ribotide (R04208, EC 6.3.3.1). Catalysed by phosphoribosylformylglycinamidine cyclo-ligase: DSC_05690.
(6) Aminoimidazole ribotide => 5-Carboxyamino-1-(5-phospho-D-ribosyl)imidazole. ATP + Aminoimidazole ribotide + HCO3- <=> ADP + Orthophosphate + 5-Carboxyamino-1-(5-phospho-D-ribosyl)imidazole (R07404, EC 6.3.4.18). Catalysed by 5-(carboxyamino)imidazole ribonucleotide synthase: DSC_12350.
(7) 5-Carboxyamino-1-(5-phospho-D-ribosyl)imidazole <=> 1-(5-Phospho-D-ribosyl)-5-amino-4-imidazolecarboxylate (R07405, EC 5.4.99.18). Catalysed by 5-(carboxyamino)imidazole ribonucleotide mutase: DSC_12355.
(8) 1-(5-Phospho-D-ribosyl)-5-amino-4-imidazolecarboxylate <=> 1-(5'-Phosphoribosyl)-5-amino-4-(N-succinocarboxamide)-imidazole. ATP + 1-(5-Phospho-D-ribosyl)-5-amino-4-imidazolecarboxylate + L-Aspartate <=> ADP + Orthophosphate + 1-(5'-Phosphoribosyl)-5-amino-4-(N-succinocarboxamide)-imidazole (R04591, EC 6.3.2.6). Catalysed by phosphoribosylaminoimidazole-succinocarboxamide synthase: DSC_15560.
(9) 1-(5'-Phosphoribosyl)-5-amino-4-(N-succinocarboxamide)-imidazole <=> 1-(5'-Phosphoribosyl)-5-amino-4-imidazolecarboxamide. 1-(5'-Phosphoribosyl)-5-amino-4-(N-succinocarboxamide)-imidazole <=> Fumarate + 1-(5'-Phosphoribosyl)-5-amino-4-imidazolecarboxamide (R04559, EC 4.3.2.2). Catalysed by adenylosuccinate lyase: DSC_07975.
(10) 1-(5'-Phosphoribosyl)-5-amino-4-imidazolecarboxamide => 1-(5'-Phosphoribosyl)-5-formamido-4-imidazolecarboxamide. 10-Formyltetrahydrofolate + 1-(5'-Phosphoribosyl)-5-amino-4-imidazolecarboxamide <=> Tetrahydrofolate + 1-(5'-Phosphoribosyl)-5-formamido-4-imidazolecarboxamide (R04560, EC 2.1.2.3). Catalysed by phosphoribosylaminoimidazolecarboxamide formyltransferase / IMP cyclohydrolase: purH (DSC_14200).
(11) 1-(5'-Phosphoribosyl)-5-formamido-4-imidazolecarboxamide <=> IMP. IMP + H2O <=> 1-(5'-Phosphoribosyl)-5-formamido-4-imidazolecarboxamide (R01127, EC 3.5.4.10). Catalysed by phosphoribosylaminoimidazolecarboxamide formyltransferase / IMP cyclohydrolase: purH.

[Reaction sequence 2 (genes listed for only part of it)]
(1) AMP => IMP. Reaction R00181. No gene is listed for this step.
(2) IMP => Inosine. IMP + H2O <=> Inosine + Orthophosphate (R01126, EC 3.1.3.5). Catalysed by 5'-nucleotidase: DSC_08445; 5'/3'-nucleotidase: surE (DSC_10625).
(3) From the substrate of step 1: AMP => Adenosine. AMP + H2O <=> Adenosine + Orthophosphate (R00183, EC 3.1.3.5). Catalysed by 5'-nucleotidase: DSC_08445; 5'/3'-nucleotidase: surE.
(4) Adenosine => Inosine. Adenosine + H2O <=> Inosine + Ammonia (R01560, EC 3.5.4.4). Catalysed by purine-nucleoside/S-methyl-5'-thioadenosine phosphorylase / adenosine deaminase: DSC_05065.
(5) Inosine <=> Hypoxanthine. Inosine + Orthophosphate <=> Hypoxanthine + alpha-D-Ribose 1-phosphate (R01863, EC 2.4.2.1). Catalysed by purine-nucleoside/S-methyl-5'-thioadenosine phosphorylase / adenosine deaminase: DSC_05065.
(6) Hypoxanthine => Xanthine. Hypoxanthine + NAD+ + H2O <=> Xanthine + NADH + H+ (R01768, EC 1.17.1.4). Catalysed by xanthine dehydrogenase YagR molybdenum-binding subunit: DSC_08840, DSC_13830; xanthine dehydrogenase YagS FAD-binding subunit: DSC_08835, DSC_13835; xanthine dehydrogenase YagT iron-sulfur-binding subunit: DSC_08830, DSC_13840.
(7) Xanthine => Urate. Xanthine + NAD+ + H2O <=> Urate + NADH + H+ (R02103, EC 1.17.1.4). Catalysed by xanthine dehydrogenase YagR molybdenum-binding subunit: DSC_08840, DSC_13830; xanthine dehydrogenase YagS FAD-binding subunit: DSC_08835, DSC_13835; xanthine dehydrogenase YagT iron-sulfur-binding subunit: DSC_08830, DSC_13840.

[Reaction sequence 3]
(1) IMP => Xanthosine 5'-phosphate. IMP + NAD+ + H2O <=> Xanthosine 5'-phosphate + NADH + H+ (R01130, EC 1.1.1.205). Catalysed by IMP dehydrogenase: DSC_10255.
(2) Xanthosine 5'-phosphate => GMP. ATP + Xanthosine 5'-phosphate + Ammonia <=> AMP + Diphosphate + GMP (R01230, EC 6.3.5.2). Catalysed by GMP synthase (glutamine-hydrolysing): guaA (DSC_10250). Alternatively: ATP + Xanthosine 5'-phosphate + L-Glutamine + H2O <=> AMP + Diphosphate + GMP + L-Glutamate (R01231, EC 6.3.5.2). Catalysed by GMP synthase (glutamine-hydrolysing): guaA.
(3) GMP <=> GDP. ATP + GMP <=> ADP + GDP (R00332, EC 2.7.4.8). Catalysed by guanylate kinase: gmk (DSC_13465).
(4) GDP <=> GTP. ATP + GDP <=> ADP + GTP (R00330, EC 2.7.4.6). Catalysed by nucleoside-diphosphate kinase: ndk (DSC_10320).

[Reaction sequence 4]
(1) IMP => N6-(1,2-Dicarboxyethyl)-AMP. GTP + IMP + L-Aspartate <=> GDP + Orthophosphate + N6-(1,2-Dicarboxyethyl)-AMP (R01135, EC 6.3.4.4). Catalysed by adenylosuccinate synthase: DSC_07160.
(2) N6-(1,2-Dicarboxyethyl)-AMP => AMP. N6-(1,2-Dicarboxyethyl)-AMP <=> Fumarate + AMP (R01083, EC 4.3.2.2). Catalysed by adenylosuccinate lyase: DSC_07975.
(3) AMP <=> ADP. ATP + AMP <=> 2 ADP (R00127, EC 2.7.4.3). Catalysed by adenylate kinase: adk (DSC_13655).
(4) ADP <=> ATP. ATP + NDP <=> ADP + Nucleoside triphosphate (R00331, EC 2.7.4.6). Catalysed by nucleoside-diphosphate kinase: ndk.

[Reaction sequence 5]
(1) ADP => dADP. dADP + Thioredoxin disulfide + H2O <=> Thioredoxin + ADP (R02017, EC 1.17.4.1). Catalysed by ribonucleoside-diphosphate reductase alpha chain: DSC_00735, DSC_13965; ribonucleoside-diphosphate reductase beta chain: DSC_00730.
(2) dADP <=> dATP. ATP + dADP <=> ADP + dATP (R01137, EC 2.7.4.6). Catalysed by nucleoside-diphosphate kinase: ndk.
(3) New starting compound: GDP => dGDP. dGDP + Thioredoxin disulfide + H2O <=> GDP + Thioredoxin (R02019, EC 1.17.4.1). Catalysed by ribonucleoside-diphosphate reductase alpha chain: DSC_00735, DSC_13965; ribonucleoside-diphosphate reductase beta chain: DSC_00730.
(4) dGDP <=> dGTP. ATP + dGDP <=> ADP + dGTP (R01857, EC 2.7.4.6). Catalysed by nucleoside-diphosphate kinase: ndk.
(5) New starting compound: CDP => dCDP. dCDP + Thioredoxin disulfide + H2O <=> Thioredoxin + CDP (R02024, EC 1.17.4.1). Catalysed by ribonucleoside-diphosphate reductase alpha chain: DSC_00735, DSC_13965; ribonucleoside-diphosphate reductase beta chain: DSC_00730.
(6) dCDP => dCTP. ATP + dCDP <=> ADP + dCTP (R02326, EC 2.7.4.6). Catalysed by nucleoside-diphosphate kinase: ndk.
(7) New starting compound: UDP => dUDP. dUDP + Thioredoxin disulfide + H2O <=> Thioredoxin + UDP (R02018, EC 1.17.4.1). Catalysed by ribonucleoside-diphosphate reductase alpha chain: DSC_00735, DSC_13965; ribonucleoside-diphosphate reductase beta chain: DSC_00730.
(8) dUDP => dUTP. ATP + dUDP <=> ADP + dUTP (R02331, EC 2.7.4.6). Catalysed by nucleoside-diphosphate kinase: ndk.

[Reaction sequence 6 (genes listed for only part of it)]
(1) Xanthine => Urate. Reaction R02103 (DSC_08840, DSC_13830, DSC_08835, DSC_13835, DSC_08830, DSC_13840), as in step 7 of reaction sequence 2.
(2) Urate => 5-Hydroxyisourate. Urate + NADH + H+ + Oxygen <=> 5-Hydroxyisourate + NAD+ + H2O (R09514, EC 1.14.13.113). Catalysed by FAD-dependent urate hydroxylase: DSC_09815.
(3) 5-Hydroxyisourate => 5-Hydroxy-2-oxo-4-ureido-2,5-dihydro-1H-imidazole-5-carboxylate. 5-Hydroxyisourate + H2O <=> 5-Hydroxy-2-oxo-4-ureido-2,5-dihydro-1H-imidazole-5-carboxylate (R06601, EC 3.5.2.17). Catalysed by 5-hydroxyisourate hydrolase: DSC_09810.
(4) 5-Hydroxy-2-oxo-4-ureido-2,5-dihydro-1H-imidazole-5-carboxylate => (S)-Allantoin. 5-Hydroxy-2-oxo-4-ureido-2,5-dihydro-1H-imidazole-5-carboxylate <=> (S)-Allantoin + CO2 (R06604, EC 4.1.1.97). Catalysed by 2-oxo-4-hydroxy-4-carboxy-5-ureidoimidazoline decarboxylase: DSC_09905.
(5) (S)-Allantoin <=> Allantoate. (S)-Allantoin + H2O <=> Allantoate (R02425, EC 3.5.2.5). Catalysed by allantoinase: DSC_09900.
(6) Allantoate <=> Urea. Reaction R02422. No gene is listed for this step.

[Reaction sequence 7 (genes listed for only part of it)]
(1) GMP => Guanosine. GMP + H2O <=> Guanosine + Orthophosphate (R01227, EC 3.1.3.5). Catalysed by 5'-nucleotidase: DSC_08445; 5'/3'-nucleotidase: surE.
(2) Guanosine <=> Guanine. Guanosine + Orthophosphate <=> Guanine + alpha-D-Ribose 1-phosphate (R02147, EC 2.4.2.1). Catalysed by purine-nucleoside/S-methyl-5'-thioadenosine phosphorylase / adenosine deaminase: DSC_05065.
(3) Guanine => Xanthine. Reaction R01676. No gene is listed for this step.
(4) Xanthine => Urate. Reaction R02103 (DSC_08840, DSC_13830, DSC_08835, DSC_13835, DSC_08830, DSC_13840), as in step 7 of reaction sequence 2.

[Further reactions]
  D-Ribose 5-phosphate => 5-Phospho-alpha-D-ribose 1-diphosphate. ATP + D-Ribose 5-phosphate <=> AMP + 5-Phospho-alpha-D-ribose 1-diphosphate (R01049, EC 2.7.6.1). Catalysed by ribose-phosphate pyrophosphokinase: DSC_03820, DSC_12915.
  1-(5'-Phosphoribosyl)-5-amino-4-imidazolecarboxamide <=> 5-Amino-4-imidazolecarboxyamide. 1-(5'-Phosphoribosyl)-5-amino-4-imidazolecarboxamide + Diphosphate <=> 5-Amino-4-imidazolecarboxyamide + 5-Phospho-alpha-D-ribose 1-diphosphate (R04378, EC 2.4.2.7). Catalysed by adenine phosphoribosyltransferase: DSC_07395.
  AMP => Adenine. AMP + H2O <=> Adenine + D-Ribose 5-phosphate (R00182, EC 3.2.2.4). Catalysed by pyrimidine/purine-5'-nucleotide nucleosidase: DSC_12315.
  Hypoxanthine => IMP. IMP + Diphosphate <=> Hypoxanthine + 5-Phospho-alpha-D-ribose 1-diphosphate (R01132, EC 2.4.2.8). Catalysed by hypoxanthine phosphoribosyltransferase: DSC_11525.
  dAMP <=> dADP. ATP + dAMP <=> ADP + dADP (R01547, EC 2.7.4.3). Catalysed by adenylate kinase: adk.
  dAMP <=> Deoxyadenosine. dAMP + H2O <=> Deoxyadenosine + Orthophosphate (R02088, EC 3.1.3.5). Catalysed by 5'-nucleotidase: DSC_08445; 5'/3'-nucleotidase: surE.
  AMP <=> Adenine. AMP + Diphosphate <=> Adenine + 5-Phospho-alpha-D-ribose 1-diphosphate (R00190, EC 2.4.2.7). Catalysed by adenine phosphoribosyltransferase: DSC_07395.
  Adenosine <=> AMP. ATP + Adenosine <=> ADP + AMP (R00185, EC 2.7.1.20). Catalysed by adenosine kinase: DSC_03300.
  Adenosine <=> Adenine. Adenosine + Orthophosphate <=> Adenine + alpha-D-Ribose 1-phosphate (R01561, EC 2.4.2.1). Catalysed by purine-nucleoside/S-methyl-5'-thioadenosine phosphorylase / adenosine deaminase: DSC_05065.
  Xanthine => Xanthosine 5'-phosphate. Xanthosine 5'-phosphate + Diphosphate <=> Xanthine + 5-Phospho-alpha-D-ribose 1-diphosphate (R02142, EC 2.4.2.8). Catalysed by hypoxanthine phosphoribosyltransferase: DSC_11525.
  Xanthosine 5'-phosphate => Xanthosine. Xanthosine 5'-phosphate + H2O <=> Xanthosine + Orthophosphate (R02719, EC 3.1.3.5). Catalysed by 5'-nucleotidase: DSC_08445; 5'/3'-nucleotidase: surE.
  Allantoate => (S)-Ureidoglycine. Allantoate + H2O <=> (S)-Ureidoglycine + Ammonia + CO2 (R02423, EC 3.5.3.9). Catalysed by allantoate deiminase: DSC_09830.
  Oxamate => Oxalate + Ammonia. Oxamate + H2O <=> Oxalate + Ammonia (R11617, EC 3.5.1.126). Catalysed by oxamate amidohydrolase: DSC_09835.
  (S)-Ureidoglycine => Glycine + Oxalureate. (S)-Ureidoglycine + Glyoxylate <=> Glycine + Oxalureate (R10908, EC 2.6.1.112). Catalysed by (S)-ureidoglycine---glyoxylate transaminase: DSC_09825.
  P1,P4-Bis(5'-adenosyl)tetraphosphate => ADP. P1,P4-Bis(5'-adenosyl)tetraphosphate + H2O <=> 2 ADP (R00125, EC 3.6.1.41). Catalysed by bis(5'-nucleosyl)-tetraphosphatase (symmetrical): apaH (DSC_05425).
  ATP => AMP. ATP + H2O <=> AMP + Diphosphate (R00087, EC 3.6.1.9). Catalysed by nucleoside triphosphate diphosphatase: mazG (DSC_05345).
  ATP => 3',5'-Cyclic AMP. ATP <=> 3',5'-Cyclic AMP + Diphosphate (R00089, EC 4.6.1.1). Catalysed by adenylate cyclase: DSC_11535.
  Guanine => GMP. GMP + Diphosphate <=> Guanine + 5-Phospho-alpha-D-ribose 1-diphosphate (R01229, EC 2.4.2.8). Catalysed by hypoxanthine phosphoribosyltransferase: DSC_11525.
  dGTP => dGMP. dGTP + H2O <=> dGMP + Diphosphate (R01855, EC 3.6.1.-). Catalysed by XTP/dITP diphosphohydrolase: DSC_13500.
  dGMP <=> Deoxyguanosine. dGMP + H2O <=> Deoxyguanosine + Orthophosphate (R01968, EC 3.1.3.5). Catalysed by 5'-nucleotidase: DSC_08445; 5'/3'-nucleotidase: surE.
  dGMP <=> dGDP. ATP + dGMP <=> ADP + dGDP (R02090, EC 2.7.4.8). Catalysed by guanylate kinase: gmk.
  N6-Succino-2-amino-2'-deoxyadenylate => dZMP. N6-Succino-2-amino-2'-deoxyadenylate <=> dZMP + Fumarate (R12851, EC 4.3.2.2). Catalysed by adenylosuccinate lyase: DSC_07975.
  dZMP => dZDP. dZMP + ATP <=> dZDP + ADP (R12852, EC 2.7.4.8). Catalysed by guanylate kinase: gmk.
  dZDP => dZTP. dZDP + ATP <=> dZTP + ADP (R12853, EC 2.7.4.6). Catalysed by nucleoside-diphosphate kinase: ndk.
  GTP => GMP. GTP + H2O <=> GMP + Diphosphate (R00426, EC 3.6.1.9). Catalysed by nucleoside triphosphate diphosphatase: mazG.
  GTP => Guanosine 3'-diphosphate 5'-triphosphate. ATP + GTP <=> AMP + Guanosine 3'-diphosphate 5'-triphosphate (R00429, EC 2.7.6.5). Catalysed by GTP pyrophosphokinase: DSC_13185; GTP diphosphokinase / guanosine-3',5'-bis(diphosphate) 3'-diphosphatase: DSC_13450.
  Guanosine 3'-diphosphate 5'-triphosphate <=> Guanosine 3',5'-bis(diphosphate). Guanosine 3'-diphosphate 5'-triphosphate + H2O <=> Guanosine 3',5'-bis(diphosphate) + Orthophosphate (R03409, EC 3.6.1.11, 3.6.1.40). Catalysed by exopolyphosphatase / guanosine-5'-triphosphate,3'-diphosphate pyrophosphatase: DSC_12150.
  Guanosine 3',5'-bis(diphosphate) <=> GDP. Guanosine 3',5'-bis(diphosphate) + H2O <=> GDP + Diphosphate (R00336, EC 3.1.7.2). Catalysed by GTP diphosphokinase / guanosine-3',5'-bis(diphosphate) 3'-diphosphatase: DSC_13450.
  GTP => 3',5'-Cyclic GMP. GTP <=> 3',5'-Cyclic GMP + Diphosphate (R00434, EC 4.6.1.1). Catalysed by adenylate cyclase: DSC_11535.
  IDP <=> ITP. ATP + IDP <=> ADP + ITP (R00722, EC 2.7.4.6). Catalysed by nucleoside-diphosphate kinase: ndk.
  ITP => IMP. ITP + H2O <=> IMP + Diphosphate (R00720, EC 3.6.1.66). Catalysed by XTP/dITP diphosphohydrolase: DSC_13500; nucleoside triphosphate diphosphatase: mazG.
  ADP-ribose => D-Ribose 5-phosphate. ADP-ribose + H2O <=> AMP + D-Ribose 5-phosphate (R01054, EC 3.6.1.13, 3.6.1.-). Catalysed by ADP-ribose diphosphatase: DSC_13055; ADP compounds hydrolase: nudE (DSC_05335).
  alpha-D-Ribose 1-phosphate <=> D-Ribose 5-phosphate (R01057, EC 5.4.2.2). Catalysed by phosphomannomutase / phosphoglucomutase: DSC_02545, DSC_00055.
  XTP => Xanthosine 5'-phosphate. XTP + H2O <=> Xanthosine 5'-phosphate + Diphosphate (R02720, EC 3.6.1.66). Catalysed by XTP/dITP diphosphohydrolase: DSC_13500.
  dIDP <=> dITP. ATP + dIDP <=> ADP + dITP (R03530, EC 2.7.4.6). Catalysed by nucleoside-diphosphate kinase: ndk.
  dITP => 2'-Deoxyinosine 5'-phosphate. dITP + H2O <=> 2'-Deoxyinosine 5'-phosphate + Diphosphate (R03531, EC 3.6.1.66). Catalysed by XTP/dITP diphosphohydrolase: DSC_13500.
  2',3'-Cyclic AMP => 3'-AMP. 2',3'-Cyclic AMP + H2O <=> 3'-AMP (R03537, EC 3.1.4.16). Catalysed by 2',3'-cyclic-nucleotide 2'-phosphodiesterase / 3'-nucleotidase: DSC_01775.
  3'-AMP => Adenosine. 3'-AMP + H2O <=> Adenosine + Orthophosphate (R01562, EC 3.1.3.6). Catalysed by 2',3'-cyclic-nucleotide 2'-phosphodiesterase / 3'-nucleotidase: DSC_01775; 5'/3'-nucleotidase: surE.
  2',3'-Cyclic GMP => Guanosine 3'-phosphate. 2',3'-Cyclic GMP + H2O <=> Guanosine 3'-phosphate (R05135, EC 3.1.4.16). Catalysed by 2',3'-cyclic-nucleotide 2'-phosphodiesterase / 3'-nucleotidase: DSC_01775.
  Guanosine 3'-phosphate => Guanosine. Guanosine 3'-phosphate + H2O <=> Guanosine + Orthophosphate (R02148, EC 3.1.3.6). Catalysed by 2',3'-cyclic-nucleotide 2'-phosphodiesterase / 3'-nucleotidase: DSC_01775; 5'/3'-nucleotidase: surE.
  Sulfate => Adenylyl sulfate. ATP + Sulfate <=> Diphosphate + Adenylyl sulfate (R00529, EC 2.7.7.4). Catalysed by bifunctional enzyme CysN/CysC: DSC_03595; sulfate adenylyltransferase subunit 2: DSC_03590.
  Adenylyl sulfate => 3'-Phosphoadenylyl sulfate. ATP + Adenylyl sulfate <=> ADP + 3'-Phosphoadenylyl sulfate (R00509, EC 2.7.1.25). Catalysed by bifunctional enzyme CysN/CysC: DSC_03595.

This pathway is Purine metabolism - Pseudoxanthomonas spadix.
KEGG pathway psd00230
Class: Metabolism > Nucleotide metabolism

[Modules complete in this genome]
  De novo purine biosynthesis, PRPP + glutamine => IMP (M00048)
  Adenine ribonucleotide biosynthesis, IMP => ADP,ATP (M00049)
  Guanine ribonucleotide biosynthesis, IMP => GDP,GTP (M00050)
  Deoxyribonucleotide biosynthesis, ADP/GDP/CDP/UDP => dATP/dGTP/dCTP/dUTP (M00053)
  PRPP biosynthesis, ribose-5P => PRPP (M00005)
  Adenine ribonucleotide degradation, AMP => Urate (M00958)
